ADP-L-glycero-beta-D-manno-heptose biosynthesis in Neolewinella marina

Class: Nucleotide-sugar biosynthesis. Proteins placed by automatic annotation (unreviewed entries).

Sub-pathway: ADP-L-glycero-beta-D-manno-heptose from D-glycero-beta-D-manno-heptose 7-phosphate
Step 4 of 4: ADP-glyceromanno-heptose 6-epimerase (EC 5.1.3.20). Genes: rfaD (CGL56_09080, A0A2G0CF57)
  ADP-D-glycero-beta-D-manno-heptose = ADP-L-glycero-beta-D-manno-heptose [RHEA:17577]
